Pathway: O-Antigen nucleotide sugar biosynthesis - Staphylococcus ursi
KEGG pathway surs00541
Organism: Staphylococcus ursi (Prokaryotes > Bacteria > Bacilli > Staphylococcus)
Derived from the reference map by orthology, which does not show that the pathway is active here.
Only part of this genome's gene assignments is listed here.
Class: Metabolism > Glycan biosynthesis and metabolism

[Reactions]
* N-Acetyl-alpha-D-glucosamine 1-phosphate => UDP-N-acetyl-alpha-D-glucosamine. UTP + N-Acetyl-alpha-D-glucosamine 1-phosphate <=> Diphosphate + UDP-N-acetyl-alpha-D-glucosamine (R00416, EC 2.7.7.23). Catalysed by bifunctional UDP-N-acetylglucosamine pyrophosphorylase / glucosamine-1-phosphate N-acetyltransferase: glmU (GZH82_12885).
